Organism: Kurthia zopfii NCTC404, genome GCF_900637935.1 (Bacilli); 9 of 12 orthologous groups of one pathway present.

- MetL1, Aspartate kinase (COG0527; EC 2.7.2.4): EL223_RS08695 (WP_126343449.1, 453 aa), EL223_RS13050 (WP_126344315.1, 411 aa)
  L-aspartate + ATP = 4-phospho-L-aspartate + ADP
- Asd, Aspartate-semialdehyde dehydrogenase (COG0136; EC 1.2.1.11): EL223_RS00035 (WP_109349266.1, 346 aa)
  L-aspartate 4-semialdehyde + phosphate + NADP(+) = 4-phospho-L-aspartate + NADPH + H(+)
- DapA, 4-hydroxy-tetrahydrodipicolinate synthase (COG0329; EC 4.3.3.7): EL223_RS00030 (WP_109349267.1, 298 aa)
  L-aspartate 4-semialdehyde + pyruvate = (2S,4S)-4-hydroxy-2,3,4,5-tetrahydrodipicolinate + H2O + H(+)
- DapB, 4-hydroxy-tetrahydrodipicolinate reductase (COG0289; EC 1.17.1.8): EL223_RS08350 (WP_126343339.1, 262 aa)
  (1) (S)-2,3,4,5-tetrahydrodipicolinate + NAD(+) + H2O = (2S,4S)-4-hydroxy-2,3,4,5-tetrahydrodipicolinate + NADH + H(+). (2) (S)-2,3,4,5-tetrahydrodipicolinate + NADP(+) + H2O = (2S,4S)-4-hydroxy-2,3,4,5-tetrahydrodipicolinate + NADPH + H(+)
- AbgB, N-acetyldiaminopimelate deacetylase (COG1473; EC 3.5.1.47): EL223_RS05425 (WP_109348822.1, 389 aa), EL223_RS06940 (WP_172597320.1, 391 aa), EL223_RS14685 (WP_109350927.1, 471 aa)
  N-acetyl-(2S,6S)-2,6-diaminopimelate + H2O = (2S,6S)-2,6-diaminopimelate + acetate
- LysA, Diaminopimelate decarboxylase (COG0019; EC 4.1.1.20): EL223_RS07990 (WP_126343296.1, 438 aa)
  meso-2,6-diaminopimelate + H(+) = L-lysine + CO2
- ARO8, 2-aminoadipate aminotransferase (COG1167; EC 2.6.1.39): EL223_RS03690 (WP_109350773.1, 468 aa), EL223_RS08770 (WP_172597331.1, 220 aa), EL223_RS10960 (WP_126343906.1, 395 aa)
  L-2-aminoadipate + 2-oxoglutarate = 2-oxoadipate + L-glutamate
- LysX, LysW-2-aminoadipate ligase (COG0189; EC 6.3.2.43): EL223_RS09130 (WP_232025820.1, 306 aa), EL223_RS12665 (WP_109348249.1, 288 aa), EL223_RS12670 (WP_126344239.1, 274 aa)
  [amino-group carrier protein]-C-terminal-L-glutamate + L-2-aminoadipate + ATP = [amino-group carrier protein]-C-terminal-N-(1,4-dicarboxybutan-1-yl)-L-glutamine + ADP + phosphate + H(+)
- Lys2b, 2-aminoadipate reductase (COG3320; EC 1.2.1.31): EL223_RS01180 (WP_126341952.1, 359 aa)
  (1) (S)-2-amino-6-oxohexanoate + NADP(+) + H2O = L-2-aminoadipate + NADPH + 2 H(+). (2) (S)-2-amino-6-oxohexanoate + NAD(+) + H2O = L-2-aminoadipate + NADH + 2 H(+)
Not found in this genome: DapD (COG2171), DapF (COG0253), Saccharopine reductase (COG1748)

Pathway or system: Lysine biosynthesis.
